Glycine biosynthesis in Schaalia canis

Class: Amino-acid biosynthesis. Proteins placed by automatic annotation (unreviewed entries).

Sub-pathway: glycine from L-serine
Step 1 of 1: glycine hydroxymethyltransferase (EC 2.1.2.1). Genes: glyA (EII11_04520, A0A3P1SET3)
  (6R)-5,10-methylene-5,6,7,8-tetrahydrofolate + glycine + H2O = (6S)-5,6,7,8-tetrahydrofolate + L-serine [RHEA:15481]
